Nucleotide Salvage Pathway in Asaccharospora irregularis DSM 2635
Subsystem of EMBL GEMs Asaccharospora irregularis DSM 2635, a genome-scale metabolic model of Asaccharospora irregularis DSM 2635. It holds 89 reactions and 41 genes.
The model file names no subsystems; reactions are grouped by the subsystem or pathway that their identifiers have in BiGG, VMH, KEGG or MetaCyc, so a group may be only a fragment of its pathway.

- 2',3'-Cyclic CMP + H2O => 3'-cmp + H+ in the periplasm. 2',3'-cyclic-nucleotide phosphodiesterase (CMP) (periplasm) (EC 3.1.4.16), encoded by WP_073124675.1.
- 3'-cmp + H2O => Cytidine + Phosphate in the periplasm. 3'-nucleotidase (CMP) (periplasm) (EC 3.1.3.6), encoded by WP_073124675.1.
- 2',3'-Cyclic AMP + H2O => 3'-AMP + H+ in the periplasm. 2',3'-cyclic-nucleotide phosphodiesterase (AMP) (periplasm) (EC 3.1.4.16), encoded by WP_073124675.1.
- 3'-AMP + H2O => Adenosine + Phosphate in the periplasm. 3'-nucleotidase (AMP) (periplasm) (EC 3.1.3.6), encoded by WP_073124675.1.
- 2',3'-Cyclic GMP + H2O => 3'-GMP + H+ in the periplasm. 2',3'-cyclic-nucleotide phosphodiesterase (GMP) (periplasm) (EC 3.1.4.16), encoded by WP_073124675.1.
- 3'-GMP + H2O => Guanosine + Phosphate in the periplasm. 3'-nucleotidase (GMP) (periplasm) (EC 3.1.3.6), encoded by WP_073124675.1.
- AMP + ATP <=> 2 ADP in the cytosol. Adenylate kinase (EC 2.7.4.3), encoded by WP_073127070.1.
- AMP + GTP <=> ADP + GDP in the cytosol. Adentylate kinase (GTP) (EC 2.7.4.4), encoded by WP_073127070.1.
- ATP => CAMP + Diphosphate in the cytosol. Adenylate cyclase (EC 4.6.1.1), no gene assigned.
- CAMP + H2O => AMP + H+ in the cytosol. 3',5'-cyclic-nucleotide phosphodiesterase (EC 3.1.4.53), encoded by WP_073125732.1 or WP_073127468.1.
- ATP + H+ + H2O => ITP + Ammonium in the cytosol. ATP amine hydrolysis (spontaneous) (EC 3.5.4.18), spontaneous (no gene).
- AMP + ITP <=> ADP + IDP in the cytosol. Adentylate kinase (ITP), encoded by WP_073127070.1.
- H2O + ITP => H+ + IDP + Phosphate in the cytosol. Nucleoside-triphosphatase (ITP) (EC 3.6.1.5), encoded by WP_073123399.1.
- H2O + ITP => H+ + IMP + Diphosphate in the cytosol. Nucleoside triphosphate pyrophosphorylase (itp) (EC 3.6.1.8), encoded by WP_073127264.1 or WP_073127557.1.
- Cytosine + H+ + H2O => Ammonium + Uracil in the cytosol. Cytosine deaminase (EC 3.5.4.1), encoded by WP_073127665.1.
- Deoxyuridine + Phosphate <=> 2-Deoxy-D-ribose 1-phosphate + Uracil in the cytosol. Deoxyuridine phosphorylase (EC 2.4.2.4), encoded by WP_073123505.1 or WP_073123734.1 or WP_073123939.1.
- Deoxyadenosine + Phosphate <=> 2-Deoxy-D-ribose 1-phosphate + Adenine in the cytosol. Purine-nucleoside phosphorylase (Deoxyadenosine) (EC 2.4.2.1), encoded by WP_073123734.1 or WP_073123939.1.
- Deoxyguanosine + Phosphate <=> 2-Deoxy-D-ribose 1-phosphate + Guanine in the cytosol. Purine-nucleoside phosphorylase (Deoxyguanosine) (EC 2.4.2.4), encoded by WP_073123734.1.
- Deoxyinosine + Phosphate <=> 2-Deoxy-D-ribose 1-phosphate + Hypoxanthine in the cytosol. Purine-nucleoside phosphorylase (Deoxyinosine) (EC 2.4.2.4), encoded by WP_073123734.1.
- Phosphate + Thymidine <=> 2-Deoxy-D-ribose 1-phosphate + Thymine in the cytosol. Thymidine phosphorylase (EC 2.4.2.4), encoded by WP_073123505.1.
- Hypoxanthine + 5-Phospho-alpha-D-ribose 1-diphosphate => IMP + Diphosphate in the cytosol. Hypoxanthine phosphoribosyltransferase (Hypoxanthine) (EC 2.4.2.8), encoded by WP_073124868.1 or WP_073126396.1.
- Inosine + Phosphate <=> Hypoxanthine + Alpha-D-Ribose 1-phosphate in the cytosol. Purine-nucleoside phosphorylase (Inosine) (EC 2.4.2.15), encoded by WP_073123734.1.
- Adenosine + Phosphate <=> Adenine + Alpha-D-Ribose 1-phosphate in the cytosol. Purine-nucleoside phosphorylase (Adenosine) (EC 2.4.2.1), encoded by WP_073123734.1 or WP_073123939.1.
- Adenine + 5-Phospho-alpha-D-ribose 1-diphosphate => AMP + Diphosphate in the cytosol. Adenine phosphoribosyltransferase (EC 2.4.2.8), encoded by WP_073123044.1.
- Guanosine + Phosphate <=> Guanine + Alpha-D-Ribose 1-phosphate in the cytosol. Purine-nucleoside phosphorylase (Guanosine) (EC 2.4.2.15), encoded by WP_073123734.1.
- Guanine + 5-Phospho-alpha-D-ribose 1-diphosphate => GMP + Diphosphate in the cytosol. Guanine phosphoribosyltransferase (EC 2.4.2.8), encoded by WP_073123044.1 or WP_073124868.1 or WP_073126396.1.
- ATP + GMP <=> ADP + GDP in the cytosol. Guanylate kinase (GMP:ATP) (EC 2.7.4.8), encoded by WP_073123382.1.
- GMP + H2O => Guanosine + Phosphate in the cytosol. 5'-nucleotidase (GMP) (EC 3.1.3.5), encoded by WP_073123844.1.
- Phosphate + Xanthosine <=> Alpha-D-Ribose 1-phosphate + Xanthine in the cytosol. Purine-nucleoside phosphorylase (Xanthosine) (EC 2.4.2.1), encoded by WP_073123734.1.
- Phosphate + Uridine <=> Alpha-D-Ribose 1-phosphate + Uracil in the cytosol. Pyrimidine-nucleoside phosphorylase (uracil) (EC 2.4.2.3), encoded by WP_073123505.1.
- 5-Phospho-alpha-D-ribose 1-diphosphate + Uracil => Diphosphate + UMP in the cytosol. Uracil phosphoribosyltransferase (EC 2.4.2.9), encoded by WP_073123373.1 or WP_073127301.1.
- H2O + UMP => Phosphate + Uridine in the cytosol. 5'-nucleotidase (UMP) (EC 3.1.3.5), encoded by WP_073123844.1.
- ATP + Uridine => ADP + H+ + UMP in the cytosol. Uridine kinase  ATPUridine (EC 2.7.1.48), encoded by WP_073123247.1 or WP_073123514.1.
- ATP + UMP <=> ADP + UDP in the cytosol. UMP kinase (EC 2.7.4.4), encoded by WP_073123896.1 or WP_073126345.1.
- GTP + Uridine => GDP + H+ + UMP in the cytosol. Uridine kinase (GTP:Uridine) (EC 2.7.1.48), encoded by WP_073123247.1 or WP_073123514.1.
- 5-Phospho-alpha-D-ribose 1-diphosphate + Xanthine => Diphosphate + Xanthosine 5'-phosphate in the cytosol. Xanthine phosphoribosyltransferase (EC 2.4.2.8), encoded by WP_073124983.1.
- H2O + Xanthosine 5'-phosphate => Phosphate + Xanthosine in the cytosol. 5'-nucleotidase (XMP) (EC 3.1.3.5), encoded by WP_073123844.1.
- ATP + CMP <=> ADP + CDP in the cytosol. Cytidylate kinase (CMP) (EC 2.7.4.25), encoded by WP_073123896.1.
- CDP + Reduced thioredoxin => DCDP + H2O + Oxidized thioredoxin in the cytosol. Ribonucleoside-diphosphate reductase (CDP) (EC 1.17.4.1), encoded by WP_073124394.1.
- ATP + DCMP <=> ADP + DCDP in the cytosol. Cytidylate kinase (dCMP) (EC 2.7.4.25), encoded by WP_073123896.1.
- 2 GTP => 2 Diphosphate + Cyclic diguanosine monophosphate in the cytosol. Diguanylate cyclase, encoded by WP_073124774.1 or WP_073125732.1 or WP_073127468.1 or WP_073127653.1 or WP_073127702.1 or WP_084120056.1 or WP_084120213.1 or WP_084120333.1.
- GTP + H+ + H2O => Ammonium + XTP in the cytosol. GTP amine hydrolysis (spontaneous), spontaneous (no gene).
- H2O + XTP => H+ + Diphosphate + Xanthosine 5'-phosphate in the cytosol. Nucleoside triphosphate pyrophosphorylase (xtp) (EC 3.6.1.66), encoded by WP_073127557.1.
- H2O + 5-Phosphoguanylyl(3->5)guanosine => 2 GMP + H+ in the cytosol. Linear diguanylate phosphodiesterase, no gene assigned.
- ATP + UDP <=> ADP + UTP in the cytosol. Nucleoside-diphosphate kinase (ATP:UDP) (EC 2.7.4.6), no gene assigned.
- H2O + UTP => H+ + Diphosphate + UMP in the cytosol. Nucleoside triphosphate pyrophosphorylase (utp) (EC 3.6.1.8), encoded by WP_073127264.1.
- Reduced thioredoxin + UTP => DUTP + H2O + Oxidized thioredoxin in the cytosol. Ribonucleoside triphosphate reductase  UTP (EC 1.17.4.2), encoded by WP_073126071.1 or WP_073127542.1.
- DUTP + H2O => DUMP + H+ + Diphosphate in the cytosol. DUTP diphosphatase (EC 3.6.1.23), encoded by WP_073124707.1.
- DUMP + H2O => Deoxyuridine + Phosphate in the cytosol. 5'-nucleotidase (dUMP) (EC 3.1.3.89), encoded by WP_073123844.1.
- ATP + Deoxyuridine => ADP + DUMP + H+ in the cytosol. Deoxyuridine kinase (ATP:Deoxyuridine) (EC 2.7.1.21), encoded by WP_073127287.1.
- DUMP + 5,10-Methylenetetrahydrofolate => 7,8-Dihydrofolate + DTMP in the cytosol. Thymidylate synthase (EC 2.1.1.45), encoded by WP_073127023.1.
- ATP + DTMP <=> ADP + DTDP in the cytosol. DTMP kinase (EC 2.7.4.9), encoded by WP_073126506.1.
- ATP + DTDP <=> ADP + DTTP in the cytosol. Nucleoside-diphosphate kinase (ATP:dTDP) (EC 2.7.4.6), no gene assigned.
- DTTP + H2O => DTMP + H+ + Diphosphate in the cytosol. Nucleoside triphosphate pyrophosphorylase (dttp) (EC 3.6.1.19), encoded by WP_073127264.1.
- DTMP + H2O => Phosphate + Thymidine in the cytosol. 5'-nucleotidase (dTMP) (EC 3.1.3.89), encoded by WP_073123844.1.
- ATP + Thymidine => ADP + DTMP + H+ in the cytosol. Thymidine kinase (ATP:thymidine) (EC 2.7.1.21), encoded by WP_073127287.1.
- ATP + DUMP <=> ADP + DUDP in the cytosol. Uridylate kinase (dUMP) (EC 2.7.4.9), encoded by WP_073123896.1 or WP_073126345.1.
- ATP + H+ + Nicotinate D-ribonucleotide <=> Deamino-NAD+ + Diphosphate in the cytosol. Nicotinate-nucleotide adenylyltransferase (EC 2.7.7.18), encoded by WP_084120164.1.
- CMP + H2O => Cytidine + Phosphate in the cytosol. 5'-nucleotidase (CMP) (EC 3.1.3.91), encoded by WP_073123844.1.
- Cytidine + H+ + H2O => Ammonium + Uridine in the cytosol. Cytidine deaminase (EC 3.5.4.5), encoded by WP_073124617.1.
- ATP + Cytidine => ADP + CMP + H+ in the cytosol. ATP:cytidine 5'-phosphotransferase (EC 2.7.1.48), encoded by WP_073123514.1.
- Cytidine + GTP => CMP + GDP + H+ in the cytosol. Cytidine kinase (GTP) (EC 2.7.1.48), encoded by WP_073123247.1 or WP_073123514.1.
- AMP + H2O => Adenosine + Phosphate in the cytosol. 5'-nucleotidase (AMP) (EC 3.1.3.5), encoded by WP_073123844.1.
- Adenosine + H+ + H2O => Inosine + Ammonium in the cytosol. Adenosine deaminase (EC 3.5.4.4), encoded by WP_073127627.1.
- Adenosine + ATP => ADP + AMP + H+ in the cytosol. Adenosine kinase (EC 2.7.1.74), encoded by WP_073126100.1 or WP_073127070.1.
- GTP + H2O => GDP + H+ + Phosphate in the cytosol. Nucleoside-triphosphatase (GTP) (EC 3.6.5.6), encoded by WP_073123399.1.
- CTP + H2O => CDP + H+ + Phosphate in the cytosol. Nucleoside-triphosphatase (CTP) (EC 3.6.1.5), encoded by WP_073123399.1.
- GTP + H2O => GMP + H+ + Diphosphate in the cytosol. Nucleoside triphosphate pyrophosphorylase (gtp) (EC 3.6.1.8), encoded by WP_073127264.1.
- CTP + H2O => CMP + H+ + Diphosphate in the cytosol. Nucleoside triphosphate pyrophosphorylase (ctp) (EC 3.6.1.8), encoded by WP_073127264.1.
- ATP + H2O => AMP + H+ + Diphosphate in the cytosol. Nucleoside triphosphate pyrophosphorylase (atp) (EC 3.6.1.8), encoded by WP_073127264.1.
- ADP + Reduced thioredoxin => DADP + H2O + Oxidized thioredoxin in the cytosol. Ribonucleoside-diphosphate reductase (ADP) (EC 1.17.4.1), encoded by WP_073124394.1.
- ATP + DAMP <=> ADP + DADP in the cytosol. Deoxyadenylate kinase (EC 2.7.4.3), encoded by WP_073124579.1 or WP_073127070.1.
- GDP + Reduced thioredoxin => DGDP + H2O + Oxidized thioredoxin in the cytosol. Ribonucleoside-diphosphate reductase (GDP) (EC 1.17.4.1), encoded by WP_073124394.1.
- ATP + DGMP <=> ADP + DGDP in the cytosol. Deoxyguanylate kinase (dGMP:ATP) (EC 2.7.4.8), encoded by WP_073123382.1.
- Reduced thioredoxin + UDP => DUDP + H2O + Oxidized thioredoxin in the cytosol. Ribonucleoside-diphosphate reductase (UDP) (EC 1.17.4.1), encoded by WP_073124394.1.
- ATP + Reduced thioredoxin => DATP + H2O + Oxidized thioredoxin in the cytosol. Ribonucleoside triphosphate reductase  ATP (EC 1.17.4.2), encoded by WP_073126071.1 or WP_073127542.1.
- DATP + H+ + H2O => DITP + Ammonium in the cytosol. DATP amine hydrolysis (spontaneous), spontaneous (no gene).
- DITP + H2O => DIMP + H+ + Diphosphate in the cytosol. Nucleoside triphosphate pyrophosphorylase (ditp) (EC 3.6.1.66), encoded by WP_073127264.1 or WP_073127557.1.
- DIMP + H2O => Deoxyinosine + Phosphate in the cytosol. 5'-nucleotidase (dIMP), no gene assigned.
- DATP + H2O => DAMP + H+ + Diphosphate in the cytosol. Nucleoside triphosphate pyrophosphorylase (datp) (EC 3.6.1.19), encoded by WP_073127264.1.
- DAMP + H2O => Deoxyadenosine + Phosphate in the cytosol. 5'-nucleotidase (dAMP) (EC 3.1.3.89), encoded by WP_073123844.1.
- Deoxyadenosine + H+ + H2O => Deoxyinosine + Ammonium in the cytosol. Deoxyadenosine deaminase (EC 3.5.4.4), encoded by WP_073127627.1.
- GTP + Reduced thioredoxin => DGTP + H2O + Oxidized thioredoxin in the cytosol. Ribonucleoside triphosphate reductase  GTP (EC 1.17.4.2), encoded by WP_073126071.1 or WP_073127542.1.
- DGTP + H2O => DGMP + H+ + Diphosphate in the cytosol. Nucleoside triphosphate pyrophosphorylase (dgtp) (EC 3.6.1.19), encoded by WP_073127264.1.
- DGMP + H2O => Deoxyguanosine + Phosphate in the cytosol. 5'-nucleotidase (dGMP) (EC 3.1.3.89), encoded by WP_073123844.1.
- CTP + Reduced thioredoxin => DCTP + H2O + Oxidized thioredoxin in the cytosol. Ribonucleoside triphosphate reductase  CTP (EC 1.17.4.2), encoded by WP_073126071.1 or WP_073127542.1.
- DCTP + H2O => DCMP + H+ + Diphosphate in the cytosol. Nucleoside triphosphate pyrophosphorylase (dctp) (EC 3.6.1.65), encoded by WP_073127264.1.
- DCMP + H2O => Deoxycytidine + Phosphate in the cytosol. 5'-nucleotidase (dCMP) (EC 3.1.3.89), encoded by WP_073123844.1.
- Deoxycytidine + H+ + H2O => Deoxyuridine + Ammonium in the cytosol. Deoxycytidine deaminase (EC 3.5.4.5), encoded by WP_073124617.1.

Genes: WP_073124675.1, WP_073127627.1, WP_073127070.1, WP_073126100.1, WP_073123044.1, WP_073127665.1, WP_073124617.1, WP_073123514.1, WP_073123247.1, WP_073123896.1, WP_073124579.1, WP_073123382.1, WP_073124774.1, WP_073125732.1, WP_073127468.1, WP_073127653.1, WP_073127702.1, WP_084120056.1, WP_084120213.1, WP_084120333.1, WP_073126506.1, WP_073127287.1, WP_073123505.1, WP_073123734.1, WP_073123939.1, WP_073124707.1, WP_073124868.1, WP_073126396.1, WP_084120164.1, WP_073123844.1, WP_073123399.1, WP_073127264.1, WP_073127557.1, WP_073124394.1, WP_073126071.1, WP_073127542.1, WP_073127023.1, WP_073126345.1, WP_073123373.1, WP_073127301.1, WP_073124983.1